# Pyruvate metabolism - Staphylococcus chromogenes
KEGG pathway schr00620
Organism: Staphylococcus chromogenes (Prokaryotes > Bacteria > Bacilli > Staphylococcus)
Derived from the reference map by orthology, which does not show that the pathway is active here.
Class: Metabolism > Carbohydrate metabolism

Pyruvate oxidation, pyruvate => acetyl-CoA (module M00307, complete in this genome)
1) Pyruvate + Thiamin diphosphate => 2-(alpha-Hydroxyethyl)thiamine diphosphate. Pyruvate + Thiamin diphosphate <=> 2-(alpha-Hydroxyethyl)thiamine diphosphate + CO2 (R00014, EC 1.2.4.1). Catalysed by pyruvate dehydrogenase E1 component subunit alpha: pdhA (DWB92_08330); pyruvate dehydrogenase E1 component subunit beta: DWB92_08325.
2) 2-(alpha-Hydroxyethyl)thiamine diphosphate + Enzyme N6-(lipoyl)lysine <=> [Dihydrolipoyllysine-residue acetyltransferase] S-acetyldihydrolipoyllysine + Thiamin diphosphate (R03270, EC 1.2.4.1). Catalysed by pyruvate dehydrogenase E1 component subunit alpha: pdhA; pyruvate dehydrogenase E1 component subunit beta: DWB92_08325.
3) [Dihydrolipoyllysine-residue acetyltransferase] S-acetyldihydrolipoyllysine <=> Acetyl-CoA + Enzyme N6-(dihydrolipoyl)lysine. Acetyl-CoA + Enzyme N6-(dihydrolipoyl)lysine <=> CoA + [Dihydrolipoyllysine-residue acetyltransferase] S-acetyldihydrolipoyllysine (R02569, EC 2.3.1.12). Catalysed by pyruvate dehydrogenase E2 component (dihydrolipoyllysine-residue acetyltransferase): DWB92_08320.
  Alternative to steps 1-3: Pyruvate => Acetyl-CoA. Pyruvate + CoA + NAD+ <=> Acetyl-CoA + CO2 + NADH + H+ (R00209, EC 1.2.1.104). Catalysed by pyruvate dehydrogenase E1 component subunit alpha: pdhA; pyruvate dehydrogenase E1 component subunit beta: DWB92_08325; dihydrolipoyl dehydrogenase: lpdA (DWB92_06510), lpdA (DWB92_08315); pyruvate dehydrogenase E2 component (dihydrolipoyllysine-residue acetyltransferase): DWB92_08320. Alternatively: 2 Reduced ferredoxin + Acetyl-CoA + CO2 + 2 H+ <=> 2 Oxidized ferredoxin + Pyruvate + CoA (R01196, EC 1.2.7.11). Catalysed by 2-oxoglutarate/2-oxoacid ferredoxin oxidoreductase subunit alpha: DWB92_07400; 2-oxoglutarate/2-oxoacid ferredoxin oxidoreductase subunit beta: DWB92_07395.
4) Enzyme N6-(dihydrolipoyl)lysine <=> Enzyme N6-(lipoyl)lysine. Enzyme N6-(dihydrolipoyl)lysine + NAD+ <=> Enzyme N6-(lipoyl)lysine + NADH + H+ (R07618, EC 1.8.1.4). Catalysed by dihydrolipoyl dehydrogenase: lpdA.

Phosphate acetyltransferase-acetate kinase pathway, acetyl-CoA => acetate (module M00579, complete in this genome)
1) Acetyl-CoA <=> Acetyl phosphate. Acetyl-CoA + Orthophosphate <=> CoA + Acetyl phosphate (R00230, EC 2.3.1.8). Catalysed by phosphate acetyltransferase: pta (DWB92_10860).
2) Acetyl phosphate <=> Acetate. ATP + Acetate <=> ADP + Acetyl phosphate (R00315, EC 2.7.2.1). Catalysed by acetate kinase: DWB92_05595.

Further reactions
  Pyruvate <=> Phosphoenolpyruvate. ATP + Pyruvate + Orthophosphate <=> AMP + Phosphoenolpyruvate + Diphosphate (R00206, EC 2.7.9.1). Catalysed by pyruvate, orthophosphate dikinase: DWB92_11635.
  Oxaloacetate <=> (S)-Malate. (S)-Malate + NAD+ <=> Oxaloacetate + NADH + H+ (R00342, EC 1.1.1.37). Catalysed by malate dehydrogenase: mdh (DWB92_10400).
  Pyruvate => Acetyl phosphate. Pyruvate + Orthophosphate + Oxygen <=> Acetyl phosphate + Hydrogen peroxide + CO2 (R00207, EC 1.2.3.3). Catalysed by pyruvate oxidase: DWB92_04370.
  Acetyl phosphate => Acetate. Acetyl phosphate + H2O <=> Acetate + Orthophosphate (R00317, EC 3.6.1.7). Catalysed by acylphosphatase: DWB92_06965.
  Acetyl-CoA + Formate <=> Pyruvate. Acetyl-CoA + Formate <=> CoA + Pyruvate (R00212, EC 2.3.1.54). Catalysed by formate C-acetyltransferase: pflB (DWB92_02165).
  Acetate <=> Acetyl adenylate. ATP + Acetate <=> Diphosphate + Acetyl adenylate (R00316, EC 6.2.1.1). Catalysed by acetyl-CoA synthetase: DWB92_00880, DWB92_05495.
  Acetyl adenylate <=> Acetyl-CoA. Acetyl adenylate + CoA <=> AMP + Acetyl-CoA (R00236, EC 6.2.1.1). Catalysed by acetyl-CoA synthetase: DWB92_00880, DWB92_05495.
  Acetyl-CoA => Acetoacetyl-CoA. 2 Acetyl-CoA <=> CoA + Acetoacetyl-CoA (R00238, EC 2.3.1.9). Catalysed by acetyl-CoA C-acetyltransferase: DWB92_10925.
  (S)-Malate <=> Pyruvate. (S)-Malate + NAD+ <=> Pyruvate + CO2 + NADH + H+ (R00214, EC 1.1.1.38). Catalysed by malate dehydrogenase (oxaloacetate-decarboxylating): DWB92_05640.
  Acetyl-CoA => Malonyl-CoA. ATP + Acetyl-CoA + HCO3- <=> ADP + Orthophosphate + Malonyl-CoA (R00742, EC 6.4.1.2). Catalysed by acetyl-CoA carboxylase, biotin carboxylase subunit: DWB92_06050, accC (DWB92_06455); acetyl-CoA carboxylase carboxyl transferase subunit alpha: DWB92_05650; acetyl-CoA carboxylase carboxyl transferase subunit beta: DWB92_05645; acetyl-CoA carboxylase biotin carboxyl carrier protein: DWB92_06045, accB (DWB92_06450).
  Acetyl-CoA <=> Acetate. Acetyl-CoA + Propanoate <=> Acetate + Propanoyl-CoA (R00928, EC 2.8.3.1). Catalysed by propionate CoA-transferase: DWB92_00980.
  Acetyl-CoA => alpha-Isopropylmalate. alpha-Isopropylmalate + CoA <=> Acetyl-CoA + 3-Methyl-2-oxobutanoic acid + H2O (R01213, EC 2.3.3.13). Catalysed by 2-isopropylmalate synthase: DWB92_03815.
  Oxaloacetate <=> Phosphoenolpyruvate. ATP + Oxaloacetate <=> ADP + Phosphoenolpyruvate + CO2 (R00341, EC 4.1.1.49). Catalysed by phosphoenolpyruvate carboxykinase (ATP): pckA (DWB92_05245).
  (S)-Malate <=> Fumarate. (S)-Malate <=> Fumarate + H2O (R01082, EC 4.2.1.2). Catalysed by fumarate hydratase, class II: fumC (DWB92_04645).
  (S)-Malate <=> Oxaloacetate. (S)-Malate + FAD <=> Oxaloacetate + FADH2 (R01257, EC 1.1.5.4). Catalysed by malate dehydrogenase (quinone): mqo (DWB92_02440).
  (S)-Lactate <=> Pyruvate. (S)-Lactate + NAD+ <=> Pyruvate + NADH + H+ (R00703, EC 1.1.1.27). Catalysed by L-lactate dehydrogenase: DWB92_00550, DWB92_05350.
  Acetaldehyde <=> Acetate. Acetaldehyde + NAD+ + H2O <=> Acetate + NADH + H+ (R00710, EC 1.2.1.3). Catalysed by aldehyde dehydrogenase (NAD+): DWB92_03485.
  (R)-S-Lactoylglutathione => (R)-Lactate. (R)-S-Lactoylglutathione + H2O <=> Glutathione + (R)-Lactate (R01736, EC 3.1.2.6). Catalysed by hydroxyacylglutathione hydrolase: DWB92_06365.
  (R)-S-Lactoylglutathione <=> Methylglyoxal. (R)-S-Lactoylglutathione <=> Glutathione + Methylglyoxal (R02530, EC 4.4.1.5). Catalysed by lactoylglutathione lyase: DWB92_02105.

Other genes on the map
  DWB92_09195: FAA hydrolase family protein [K29029; EC 5.3.2.2]

Compounds on the reference map, across all species
Pyruvate; Acetyl-CoA; Acetate; Oxaloacetate; Succinate; Formate; Thiamin diphosphate; Phosphoenolpyruvate; Malonyl-CoA; Acetaldehyde; Fumarate; (S)-Malate; (S)-Lactate; Acetyl phosphate; (R)-Lactate; Acetoacetyl-CoA; (S)-Lactaldehyde; Ethanol; Methylglyoxal; (R)-Lactaldehyde; (R)-2-Hydroxybutane-1,2,4-tricarboxylate; (R)-2-Ethylmalate; alpha-Isopropylmalate; Acetylenedicarboxylate; (R)-S-Lactoylglutathione; 2-Hydroxyethylenedicarboxylate; 2-(alpha-Hydroxyethyl)thiamine diphosphate; Acetyl adenylate; 2-Propylmalate; Enzyme N6-(lipoyl)lysine; Enzyme N6-(dihydrolipoyl)lysine; [Dihydrolipoyllysine-residue acetyltransferase] S-acetyldihydrolipoyllysine

Modules complete in this genome
  Phosphate acetyltransferase-acetate kinase pathway, acetyl-CoA => acetate (M00579)
  Pyruvate oxidation, pyruvate => acetyl-CoA (M00307)

Related pathways
  Glycolysis / Gluconeogenesis; Citrate cycle (TCA cycle); Fatty acid biosynthesis; Alanine, aspartate and glutamate metabolism; Glycine, serine and threonine metabolism; Valine, leucine and isoleucine biosynthesis; Lysine biosynthesis; Glyoxylate and dicarboxylate metabolism; Propanoate metabolism; Butanoate metabolism; Nicotinate and nicotinamide metabolism
